Tricarboxylic acid cycle in Rhodobacter xanthinilyticus

Class: Carbohydrate metabolism. Proteins placed by automatic annotation (unreviewed entries).

Sub-pathway: isocitrate from oxaloacetate
Step 1 of 2: citrate synthase (unknown stereospecificity) (EC 2.3.3.16); citrate (Si)-synthase (EC 2.3.3.1). Genes: LPB142_06580 (A0A1D9MB49)
  oxaloacetate + acetyl-CoA + H2O = citrate + CoA + H(+) [RHEA:16845]
Step 2 of 2: aconitate hydratase (EC 4.2.1.3); 2-methylisocitrate dehydratase (EC 4.2.1.99). Genes: LPB142_10465 (A0A1D9MCU9)
  citrate = D-threo-isocitrate [RHEA:10336]
  (2S,3R)-3-hydroxybutane-1,2,3-tricarboxylate = 2-methyl-cis-aconitate + H2O [RHEA:17941]

Sub-pathway: succinate from succinyl-CoA (ligase route)
Step 1 of 1: succinate--CoA ligase (ADP-forming) (EC 6.2.1.5); succinate--CoA ligase (GDP-forming) (EC 6.2.1.4). Genes: sucD (LPB142_03385, A0A1D9M9D9)
  succinate + ATP + CoA = succinyl-CoA + ADP + phosphate [RHEA:17661]
  GTP + succinate + CoA = succinyl-CoA + GDP + phosphate [RHEA:22120]
Step 1 of 1: succinate--CoA ligase (ADP-forming) (EC 6.2.1.5); succinate--CoA ligase (GDP-forming) (EC 6.2.1.4); malate--CoA ligase (EC 6.2.1.9). Genes: sucC (LPB142_03395, A0A1D9M9E4)
  succinate + ATP + CoA = succinyl-CoA + ADP + phosphate [RHEA:17661]
  GTP + succinate + CoA = succinyl-CoA + GDP + phosphate [RHEA:22120]
  (S)-malate + ATP + CoA = (S)-malyl-CoA + ADP + phosphate [RHEA:26193]

Sub-pathway: fumarate from succinate (eukaryal route)
Step 1 of 1: succinate dehydrogenase (EC 1.3.5.1). Genes: LPB142_03455 (A0A1D9M9E1), LPB142_03445 (A0A1D9M9F8)
  a quinone + succinate = fumarate + a quinol [RHEA:40523]

Sub-pathway: (S)-malate from fumarate
Step 1 of 1: fumarate hydratase (EC 4.2.1.2). Genes: fumC (LPB142_08455, A0A1D9MC74)
  (S)-malate = fumarate + H2O [RHEA:12460]
